A KEGG organism pathway
Organism: Phyllostomus discolor (pale spear-nosed bat) (Eukaryotes > Animals > Mammals > Chiroptera)
The steps and any description are KEGG's general ones. This genome's genes are matched to them by orthology.

Interactions and regulation (reference wiring, genes placed by orthology)
- L-Glutamate is linked to GRM1/GRM5, GRM2 group (GRM2, GRM3, GRM4, GRM6, GRM7, GRM8), GRIN3A group (GRIN3A, GRIN3B, GRIN1, GRIN2A, GRIN2B, GRIN2C, GRIN2D), GRIA1 group (GRIA1, GRIA2, GRIA3, GRIA4), GRIK1 group (GRIK1, GRIK2, GRIK3, GRIK4, GRIK5) and SLC1A1 group (SLC1A1, SLC1A2, SLC1A3, SLC1A6, SLC1A7) (relation type not given).
- GRM1/GRM5 activates GNAQ and 114506244 [GNAS]/114507035 [GNAS].
- GNAQ activates PLCB2 group (PLCB2, PLCB3, PLCB1, PLCB4).
- PLCB2 group is linked to PRKCA/PRKCB/PRKCG via Diacylglycerol.
- 114506244 [GNAS]/114507035 [GNAS] activates ADCY2 group (ADCY2, ADCY3, ADCY5, ADCY6, ADCY7, ADCY8, ADCY9, ADCY4, 114490247 [ADCY1], 114503776 [ADCY9]).
- ADCY2 group is linked to PRKACB/PRKACA via 3',5'-Cyclic AMP.
- GRM2 group activates GNB5 group (GNB5, GNAI3, GNAI2, GNAI1, GNAO1, GNB1, GNB2, GNB3, GNG3, GNG4, GNG5, GNG7, GNG10, GNG11, GNGT1, GNGT2, GNG13, GNG2, GNG12, GNG14, GNB4, GNG8, 114491310 [GNG5], 114503330 [GNG5], 114503354 [GNG5], 114509205 [GNG5], 118501090 [GNG10]).
- GNB5 group inhibits ADCY3 group (ADCY2, ADCY3, ADCY5, ADCY6, ADCY7, ADCY8, ADCY9, ADCY4, GABRR2, GABRR1, 114490247 [ADCY1], 114503776 [ADCY9]).
- Calcium cation/Sodium cation is linked to GRIN3A group (relation type not given).
- Sodium cation is linked to GRIA1 group (relation type not given).
- L-Adrenaline/L-Noradrenaline is linked to ADRA1D/ADRA1B/ADRA1A, ADRB1/ADRB2, ADRA2A/ADRA2C and SLC6A2 (relation type not given).
- ADRA1D/ADRA1B/ADRA1A activates GNA11/GNAQ.
- GNA11/GNAQ activates PLCB2 group.
- ADRA2A/ADRA2C activates GNB5 group.
- GNB5 group inhibits ADCY2 group.
- ADRB1/ADRB2 activates 114506244 [GNAS]/114507035 [GNAS].
- L-Adrenaline/L-Noradrenaline is linked to SLC18A2/SLC18A1 (relation type not given).
- Sodium cation/Calcium cation is linked to GRIK1 group (relation type not given).
- L-Glutamate is linked to SLC17A6/SLC17A7/SLC17A8 (relation type not given).
- Histamine is linked to HRH1, HRH2 and HRH3 (relation type not given).
- HRH3 activates GNB5 group.
- HRH2 activates 114506244 [GNAS]/114507035 [GNAS].
- HRH1 activates GNA11/GNAQ.
- Histamine is linked to SLC18A2/SLC18A1 (relation type not given).
- 4-Aminobutanoate is linked to GABBR1/GABBR2, GABRR2 group (GABRR2, GABRR1, GABRA5, GABRA4, GABRA2, GABRA3, GABRA6, GABRA1, GABRB3, GABRB1, GABRB2, GABRD, GABRG3, GABRG1, GABRG2, GABRP, GABRQ) and SLC6A1 group (SLC6A1, SLC6A11, SLC6A12, SLC6A13) (relation type not given).
- GABBR1/GABBR2 activates GNB5 group.
- Glycine is linked to GLRA1/GLRB/GLRA3 and SLC6A9/SLC6A5 (relation type not given).
- Cl- is linked to GLRA1/GLRB/GLRA3 (relation type not given).
- 4-Aminobutanoate is linked to SLC32A1 (relation type not given).
- ATP/ADP/UTP is linked to P2RY1 group (P2RY1, P2RY2, P2RY4, P2RY6) (relation type not given).
- P2RY1 group activates GNA11/GNAQ.
- Acetylcholine is linked to CHRM1/CHRM3/CHRM5, CHRM2/CHRM4 and CHRNA3 group (CHRNA3, CHRNA4, CHRNB2, CHRNB4, CHRNA6, 114488626 [CHRNA7]) (relation type not given).
- CHRM2/CHRM4 activates GNB5 group.
- CHRM1/CHRM3/CHRM5 activates GNA11/GNAQ.
- Glycine is linked to SLC32A1 (relation type not given).
- ADP/UDP-glucose is linked to P2RY13/P2RY12/P2RY14 (relation type not given).
- P2RY13/P2RY12/P2RY14 activates GNB5 group.
- ATP is linked to P2RX2 group (P2RX2, P2RX1, P2RX3, P2RX4, P2RX5, P2RX6) (relation type not given).
- ATP is linked to ADORA1 (relation type not given).
- ADORA1 activates 114506244 [GNAS]/114507035 [GNAS].
- Adenosine is linked to ADORA2A/ADORA2B (relation type not given).
- ADORA2A/ADORA2B activates GNB5 group.
- Sodium cation/Calcium cation is linked to P2RX2 group (relation type not given).
- ACHE is linked to CHAT via Choline.
- CHAT is linked to SLC18A3 via Acetylcholine.
- Sodium cation/Calcium cation is linked to CHRNA3 group (relation type not given).
- POMC activates MC3R/MC4R.
- MC3R/MC4R activates 114506244 [GNAS]/114507035 [GNAS].
- ATP is linked to SLC17A9 (relation type not given).
- Dopamine is linked to DRD1, DRD5, DRD2/DRD3/DRD4 and SLC6A3 (relation type not given).
- DRD1 activates GNAQ.
- DRD2/DRD3/DRD4 activates GNB5 group.
- GNB5 group inhibits ADCY5.
- DRD5 activates GNAL/114506244 [GNAS]/114507035 [GNAS].
- GNAL/114506244 [GNAS]/114507035 [GNAS] activates ADCY5.
- ADCY5 is linked to PRKACB/PRKACA via 3',5'-Cyclic AMP.
- Dopamine is linked to SLC18A2/SLC18A1 (relation type not given).
- AGRP inhibits MC3R/MC4R.
- POMC activates OGFRL1 group (OGFRL1, OGFR, OPRD1, OPRK1, OPRL1, OPRM1).
- OGFRL1 group activates GNB5 group.
- PDYN activates OGFRL1 group.
- TAC4/TAC1 activates TACR1.
- TACR1 activates GNA11/GNAQ.
- Serotonin is linked to HTR2B/HTR2A/118498392 [HTR2], HTR4/HTR6/HTR7, HTR1F group (HTR1F, HTR1E, HTR1B, HTR1D, HTR1A, HTR5A, 114514343 [HTR5]), HTR3C group (HTR3C, HTR3B, HTR3A, 114490976 [HTR3], 114490979 [HTR3]) and SLC6A4/114497054 [SLC6A4] (relation type not given).
- HTR1F group activates GNB5 group.
- HTR4/HTR6/HTR7 activates 114506244 [GNAS]/114507035 [GNAS].
- HTR2B/HTR2A/118498392 [HTR2] activates GNA11/GNAQ.
- TAC1 activates TACR2.
- TACR2 activates GNA11/GNAQ.
- TAC3 activates TACR3.
- TACR3 activates GNA11/GNAQ.
- Sodium cation is linked to HTR3C group (relation type not given).
- Serotonin is linked to SLC18A2/SLC18A1 (relation type not given).

Genes
- CHAT (114497439): choline O-acetyltransferase isoform X2 [K00623; EC 2.3.1.6]
- ACHE (114502197): acetylcholinesterase isoform X2 [K01049; EC 3.1.1.7]
- PRKCA (114502829): protein kinase C alpha type [K02677; EC 2.7.11.13]
- CHRM1 (114500732): muscarinic acetylcholine receptor M1 [K04129]
- CHRM2 (114507875): muscarinic acetylcholine receptor M2 [K04130]
- CHRM3 (114512305): muscarinic acetylcholine receptor M3 [K04131]
- CHRM4 (114500774): muscarinic acetylcholine receptor M4 [K04132]
- CHRM5 (114490307): muscarinic acetylcholine receptor M5 [K04133]
- ADRA1A (114503100): alpha-1A adrenergic receptor isoform X1 [K04135]
- ADRA1B (114509527): alpha-1B adrenergic receptor [K04136]
- ADRA1D (114506620): alpha-1D adrenergic receptor [K04137]
- ADRA2A (114497226): adrenergic receptor alpha-2A [K04138]
- ADRA2C (114489956): adrenergic receptor alpha-2C [K04140]
- ADRB1 (114495957): beta-1 adrenergic receptor [K04141]
- ADRB2 (114510124): beta-2 adrenergic receptor [K04142]
- DRD1 (114509848): D(1A) dopamine receptor [K04144]
- DRD2 (114499586): dopamine receptor D2 [K04145]
- DRD3 (114490900): dopamine receptor D3 [K04146]
- DRD4 (114499190): dopamine receptor D4 [K04147]
- HRH1 (114501713): LOW QUALITY PROTEIN: histamine H1 receptor [K04149]
- HRH2 (114510279): histamine H2 receptor [K04150]
- HRH3 (114506958): histamine receptor H3 [K04151]
- HTR1F (114490890): 5-hydroxytryptamine receptor 1 [K04153]
- HTR1E (114495309): 5-hydroxytryptamine receptor 1 [K04153]
- HTR1B (114495638): 5-hydroxytryptamine receptor 1 [K04153]
- HTR1D (114497574): 5-hydroxytryptamine receptor 1 [K04153]
- HTR1A (114511613): 5-hydroxytryptamine receptor 1 [K04153]
- HTR2B (114493886): 5-hydroxytryptamine receptor 2B isoform X1 [K04157]
- HTR2A (114508752): 5-hydroxytryptamine receptor 2A isoform X1 [K04157]
- 118498392: 5-hydroxytryptamine receptor 2 [K04157]
- HTR4 (114509861): 5-hydroxytryptamine receptor 4 isoform X1 [K04160]
- HTR5A (114507989): 5-hydroxytryptamine receptor 5A [K04161]
- 114514343: 5-hydroxytryptamine receptor 5 [K04161]
- HTR6 (114498107): 5-hydroxytryptamine receptor 6 [K04162]
- HTR7 (114498037): 5-hydroxytryptamine receptor 7 isoform X1 [K04163]
- MC3R (114506140): melanocortin 3 receptor [K04201]
- MC4R (114506828): melanocortin 4 receptor [K04202]
- OPRD1 (114497428): delta-type opioid receptor [K04213]
- OPRK1 (114501931): kappa-type opioid receptor [K04214]
- OPRM1 (114495262): mu-type opioid receptor [K04215]
- OPRL1 (114506761): nociceptin receptor [K04216]
- TACR1 (114499856): substance-P receptor [K04222]
- TACR2 (114497784): substance-K receptor [K04223]
- TACR3 (114493227): neuromedin-K receptor [K04224]
- ADORA1 (114512319): adenosine receptor A1 [K04265]
- ADORA2A (114509573): LOW QUALITY PROTEIN: adenosine receptor A2a [K04266]
- ADORA2B (114515089): LOW QUALITY PROTEIN: adenosine receptor A2b [K04267]
- P2RY2 (114499666): P2Y purinoceptor 2 [K04269]
- P2RY1 (114491061): P2Y purinoceptor 1 [K04270]
- P2RY4 (114505250): P2Y purinoceptor 4 [K04271]
- P2RY6 (114499973): P2Y purinoceptor 6 [K04272]
- P2RY12 (114490663): P2Y purinoceptor 12 [K04298]
- P2RY14 (114490275): P2Y purinoceptor 14 [K04299]
- PRKACB (114496184): cAMP-dependent protein kinase catalytic subunit beta isoform X1 [K04345; EC 2.7.11.11]
- PRKACA (114502442): cAMP-dependent protein kinase catalytic subunit alpha isoform X1 [K04345; EC 2.7.11.11]
- GNG12 (114497469): guanine nucleotide-binding protein G(I)/G(S)/G(O) subunit gamma-12 [K04347]
- GNG14 (114503935): putative guanine nucleotide-binding protein G(I)/G(S)/G(O) subunit gamma-14 isoform X2 [K04347]
- GNAO1 (114488237): guanine nucleotide-binding protein G(o) subunit alpha isoform X1 [K04534]
- GNB1 (114497196): guanine nucleotide-binding protein G(I)/G(S)/G(T) subunit beta-1 [K04536]
- GNB2 (114496264): guanine nucleotide-binding protein G(I)/G(S)/G(T) subunit beta-2 isoform X1 [K04537]
- GNB4 (114490635): guanine nucleotide-binding protein subunit beta-4 [K04538]
- GNB5 (114492968): guanine nucleotide-binding protein subunit beta-5 isoform X2 [K04539]
- GNG3 (114499738): guanine nucleotide-binding protein G(I)/G(S)/G(O) subunit gamma-3 [K04540]
- GNG4 (114512408): guanine nucleotide-binding protein G(I)/G(S)/G(O) subunit gamma-4 [K04541]
- 114491310: guanine nucleotide-binding protein G(I)/G(S)/G(O) subunit gamma-5-like [K04542]
- GNG5 (114497279): guanine nucleotide-binding protein G(I)/G(S)/G(O) subunit gamma-5 [K04542]
- 114503330: guanine nucleotide-binding protein G(I)/G(S)/G(O) subunit gamma-5-like [K04542]
- 114503354: guanine nucleotide-binding protein G(I)/G(S)/G(O) subunit gamma-5-like [K04542]
- 114509205: guanine nucleotide-binding protein G(I)/G(S)/G(O) subunit gamma-5-like [K04542]
- GNG7 (114504035): guanine nucleotide-binding protein G(I)/G(S)/G(O) subunit gamma-7 [K04543]
- GNG8 (114511666): guanine nucleotide-binding protein G(I)/G(S)/G(O) subunit gamma-8 [K04544]
- GNG10 (114510782): guanine nucleotide-binding protein G(I)/G(S)/G(O) subunit gamma-10 [K04545]
- 118501090: guanine nucleotide-binding protein G(I)/G(S)/G(O) subunit gamma-10 [K04545]
- GNG11 (114507650): guanine nucleotide-binding protein G(I)/G(S)/G(O) subunit gamma-11 [K04546]
- GNG13 (114498108): guanine nucleotide-binding protein G(I)/G(S)/G(O) subunit gamma-13 [K04547]
- GNGT1 (114508174): guanine nucleotide-binding protein G(T) subunit gamma-T1 [K04548]
- GNGT2 (114504102): guanine nucleotide-binding protein G(I)/G(S)/G(O) subunit gamma-T2 [K04549]
- GRM1 (114495128): metabotropic glutamate receptor 1 isoform X1 [K04603]
- GRM5 (114499828): metabotropic glutamate receptor 5 isoform X2 [K04604]
- GRM2 (114502040): metabotropic glutamate receptor 2 [K04605]
- GRM3 (114508224): metabotropic glutamate receptor 3 [K04606]
- GRM4 (114495625): metabotropic glutamate receptor 4 [K04607]
- GRM6 (114515315): metabotropic glutamate receptor 6 [K04608]
- GRM7 (114502121): metabotropic glutamate receptor 7 [K04609]
- GRM8 (114508144): metabotropic glutamate receptor 8 [K04610]
- GABBR1 (114493790): gamma-aminobutyric acid type B receptor [K04615]
- GABBR2 (114512746): gamma-aminobutyric acid type B receptor [K04615]
- GNAI3 (114488966): guanine nucleotide-binding protein G(i) subunit alpha [K04630]
- GNAI2 (114501423): guanine nucleotide-binding protein G(i) subunit alpha-2 [K04630]
- GNAI1 (114507572): guanine nucleotide-binding protein G(i) subunit alpha-1 [K04630]
- 114506244: guanine nucleotide-binding protein G(s) subunit alpha isoform X1 [K04632]
- 114507035: neuroendocrine secretory protein 55-like [K04632]
- GNAL (114506842): guanine nucleotide-binding protein G(olf) subunit alpha isoform X1 [K04633]
- GNAQ (114508313): LOW QUALITY PROTEIN: guanine nucleotide-binding protein G(q) subunit alpha [K04634]
- GNA11 (114502886): guanine nucleotide-binding protein subunit alpha-11 [K04635]
- CHRNA3 (114488506): neuronal acetylcholine receptor subunit alpha-3 [K04805]
- CHRNA4 (114506756): neuronal acetylcholine receptor subunit alpha-4 isoform X1 [K04806]
- CHRNA6 (114508707): nicotinic acetylcholine receptor alpha-6 [K04808]
- 114488626: nicotinic acetylcholine receptor alpha-7 [K04809]
- CHRNB2 (114488948): neuronal acetylcholine receptor subunit beta-2 [K04813]
- CHRNB4 (114488641): neuronal acetylcholine receptor subunit beta-4 [K04815]
- HTR3C (114490946): 5-hydroxytryptamine receptor 3 [K04819]
- 114490976: 5-hydroxytryptamine receptor 3 [K04819]
- 114490979: 5-hydroxytryptamine receptor 3 [K04819]
- HTR3B (114498783): 5-hydroxytryptamine receptor 3 [K04819]
- HTR3A (114500343): 5-hydroxytryptamine receptor 3 [K04819]
- SLC6A1 (114502113): solute carrier family 6 (neurotransmitter transporter, GABA) member 1 [K05034]
- SLC6A2 (114488223): solute carrier family 6 (neurotransmitter transporter, noradrenalin) member 2 [K05035]
- SLC6A3 (114505082): solute carrier family 6 (neurotransmitter transporter, dopamine) member 3 [K05036]
- 114497054: solute carrier family 6 (neurotransmitter transporter, serotonin) member 4 [K05037]
- SLC6A4 (114504273): solute carrier family 6 (neurotransmitter transporter, serotonin) member 4 [K05037]
- SLC6A9 (114496540): solute carrier family 6 (neurotransmitter transporter, glycine) member 5/9 [K05038]
- SLC6A5 (114500104): solute carrier family 6 (neurotransmitter transporter, glycine) member 5/9 [K05038]
- SLC6A11 (114502080): solute carrier family 6 (neurotransmitter transporter, GABA) member 11 [K05044]
- SLC6A12 (114513747): solute carrier family 6 (neurotransmitter transporter, betaine/GABA) member 12 [K05045]
- SLC6A13 (114513108): solute carrier family 6 (neurotransmitter transporter, GABA) member 13 [K05046]
- GABRA5 (114489801): gamma-aminobutyric acid receptor subunit alpha [K05175]
- GABRA4 (114492644): gamma-aminobutyric acid receptor subunit alpha [K05175]
- GABRA2 (114493233): gamma-aminobutyric acid receptor subunit alpha [K05175]
- GABRA3 (114505329): gamma-aminobutyric acid receptor subunit alpha [K05175]
- GABRA6 (114509268): gamma-aminobutyric acid receptor subunit alpha [K05175]
- GABRA1 (114509340): gamma-aminobutyric acid receptor subunit alpha [K05175]
- GABRB3 (114489798): gamma-aminobutyric acid receptor subunit beta [K05181]
- GABRB1 (114492646): gamma-aminobutyric acid receptor subunit beta [K05181]
- GABRB2 (114510102): gamma-aminobutyric acid receptor subunit beta [K05181]
- GABRD (114497875): gamma-aminobutyric acid receptor subunit delta [K05184]
- GABRG3 (114489800): gamma-aminobutyric acid receptor subunit gamma [K05186]
- GABRG1 (114492589): gamma-aminobutyric acid receptor subunit gamma [K05186]
- GABRG2 (114509483): gamma-aminobutyric acid receptor subunit gamma [K05186]
- GABRP (114509860): gamma-aminobutyric acid receptor subunit pi [K05189]
- GABRR2 (114494627): gamma-aminobutyric acid receptor subunit rho [K05190]
- GABRR1 (114494663): gamma-aminobutyric acid receptor subunit rho [K05190]
- GABRQ (114504687): gamma-aminobutyric acid receptor subunit theta [K05192]
- GLRA1 (114509869): glycine receptor alpha-1 [K05193]
- GLRA3 (114503478): glycine receptor alpha-3 [K05195]
- GLRB (114503400): glycine receptor beta [K05196]
- GRIA1 (114509227): glutamate receptor 1 [K05197]
- GRIA2 (114502356): glutamate receptor 2 [K05198]
- GRIA3 (114504929): glutamate receptor 3 [K05199]
- GRIA4 (114500225): glutamate receptor 4 [K05200]
- GRIK1 (114490044): glutamate receptor, ionotropic kainate 1 [K05201]
- GRIK2 (114494747): glutamate receptor, ionotropic kainate 2 [K05202]
- GRIK3 (114497832): glutamate receptor, ionotropic kainate 3 [K05203]
- GRIK4 (114509337): glutamate receptor, ionotropic kainate 4 [K05204]
- GRIK5 (114511608): glutamate receptor, ionotropic kainate 5 [K05205]
- GRIN1 (114500715): glutamate receptor ionotropic, NMDA 1 isoform X2 [K05208]
- GRIN2A (114503314): glutamate receptor ionotropic, NMDA 2A [K05209]
- GRIN2B (114514185): glutamate receptor ionotropic, NMDA 2B [K05210]
- GRIN2C (114503958): glutamate receptor ionotropic, NMDA 2C isoform X1 [K05211]
- GRIN2D (114511731): glutamate receptor ionotropic, NMDA 2D [K05212]
- GRIN3A (114512233): glutamate receptor ionotropic, NMDA 3A isoform X1 [K05213]
- GRIN3B (114503607): glutamate receptor ionotropic, NMDA 3B [K05214]
- P2RX1 (114515167): P2X purinoceptor 1 isoform X1 [K05215]
- P2RX2 (114489723): P2X purinoceptor 2 isoform X1 [K05216]
- P2RX3 (114500138): P2X purinoceptor 3 [K05217]
- P2RX4 (114509709): P2X purinoceptor 4 [K05218]
- P2RX5 (114515057): P2X purinoceptor 5 isoform X1 [K05219]
- P2RX6 (114510209): P2X purinoceptor 6 [K05221]
- POMC (114500769): proopiomelanocortin [K05228]
- AGRP (114488437): agouti related protein [K05231]
- TAC1 (114507873): tachykinin 1 [K05239]
- TAC3 (114513704): tachykinin 3 [K05240]
- TAC4 (114503832): tachykinin 4 [K05241]
- SLC1A1 (114504364): solute carrier family 1 (neuronal/epithelial high affinity glutamate transporter), member 1 [K05612]
- SLC1A2 (114499497): solute carrier family 1 (glial high affinity glutamate transporter), member 2 [K05613]
- SLC1A3 (114505445): excitatory amino acid transporter 1 isoform X1 [K05614]
- SLC1A6 (114503929): solute carrier family 1 (high affinity glutamate/aspartate transporter), member 6 [K05617]
- SLC1A7 (114497855): solute carrier family 1 (glutamate transporter), member 7 [K05618]
- DRD5 (114493165): D(1B) dopamine receptor [K05840]
- PLCB2 (114492321): 1-phosphatidylinositol 4,5-bisphosphate phosphodiesterase beta-2 [K05858; EC 3.1.4.11]
- PLCB3 (114499423): 1-phosphatidylinositol 4,5-bisphosphate phosphodiesterase beta-3 [K05858; EC 3.1.4.11]
- PLCB1 (114506463): 1-phosphatidylinositol 4,5-bisphosphate phosphodiesterase beta-1 isoform X1 [K05858; EC 3.1.4.11]
- PLCB4 (114506992): 1-phosphatidylinositol 4,5-bisphosphate phosphodiesterase beta-4 isoform X2 [K05858; EC 3.1.4.11]
- GNB3 (114512641): guanine nucleotide-binding protein G(I)/G(S)/G(T) subunit beta-3 [K07825]
- GNG2 (114492498): guanine nucleotide-binding protein G(I)/G(S)/G(O) subunit gamma-2 [K07826]
- 114490247: adenylate cyclase type 1 [K08041; EC 4.6.1.1]
- ADCY2 (114508056): adenylate cyclase type 2 [K08042; EC 4.6.1.1]
- ADCY3 (114500049): adenylate cyclase type 3 isoform X1 [K08043; EC 4.6.1.1]
- ADCY4 (114492860): adenylate cyclase type 4 [K08044; EC 4.6.1.1]
- ADCY5 (114490544): adenylate cyclase type 5 [K08045; EC 4.6.1.1]
- ADCY6 (114512738): adenylate cyclase type 6 [K08046; EC 4.6.1.1]
- ADCY7 (114488191): adenylate cyclase type 7 isoform X1 [K08047; EC 4.6.1.1]
- ADCY8 (114514654): adenylate cyclase type 8 isoform X1 [K08048; EC 4.6.1.1]
- 114503776: adenylate cyclase type 9-like [K08049; EC 4.6.1.1]
- ADCY9 (114505902): adenylate cyclase type 9 [K08049; EC 4.6.1.1]
- SLC18A2 (114497436): MFS transporter, DHA1 family, solute carrier family 18 (vesicular amine transporter), member A1/2 [K08155]
- SLC18A1 (114503941): MFS transporter, DHA1 family, solute carrier family 18 (vesicular amine transporter), member A1/2 [K08155]
- P2RY13 (114490231): P2Y purinoceptor 13 [K08388]
- SLC17A6 (114500701): MFS transporter, ACS family, solute carrier family 17 (sodium-dependent inorganic phosphate cotransporter), member 6/7/8 [K12302]
- SLC17A7 (114511171): MFS transporter, ACS family, solute carrier family 17 (sodium-dependent inorganic phosphate cotransporter), member 6/7/8 [K12302]
- SLC17A8 (114513476): MFS transporter, ACS family, solute carrier family 17 (sodium-dependent inorganic phosphate cotransporter), member 6/7/8 [K12302]
- SLC17A9 (114506697): MFS transporter, ACS family, solute carrier family 17 (sodium-dependent inorganic phosphate cotransporter), member 9 [K12303]
- SLC5A7 (114496743): solute carrier family 5 (high affinity choline transporter), member 7 [K14387]
- SLC18A3 (114497841): MFS transporter, DHA1 family, solute carrier family 18 (vesicular acetylcholine transporter), member A3 [K14636]
- SLC32A1 (114507032): solute carrier family 32 (vesicular inhibitory amino acid transporter) [K15015]
- PDYN (114505950): proenkephalin B (prodynorphin) [K15840]
- PRKCB (114494685): LOW QUALITY PROTEIN: protein kinase C beta type [K19662; EC 2.7.11.13]
- PRKCG (114511158): protein kinase C gamma type [K19663; EC 2.7.11.13]
- OGFRL1 (114494243): opioid growth factor receptor [K27951]
- OGFR (114506709): opioid growth factor receptor [K27951]

The pathway described above: Neuroactive ligand signaling - Phyllostomus discolor (pale spear-nosed bat)
KEGG pathway pdic04082
Class: Environmental Information Processing > Signaling molecules and interaction
